Allantoin degradation

Organism: Arabidopsis halleri
Source: Plant Reactome R-AHA-1119502; GO: allantoin catabolic process (GO:0000256)

Inferred computationally, by protein orthology, from the curated rice pathway; names of forms and residue numbers follow that pathway's proteins.

Part of: Amine and polyamine biosynthesis

Steps, following the curated links (steps without a link are placed after those that make their inputs):

(1) Conversion of allantoin to allantoate
H2O + allantoin [endoplasmic reticulum lumen] → allantoate [endoplasmic reticulum lumen]
Enzyme or catalyst: g21446 [endoplasmic reticulum lumen], allantoinase activity (EC 3.5.2.5)
Where:
  allantoate = allantoic acid
Next: step 2

(2) Conversion of allantoate to ureidoglycine
H2O + allantoate [endoplasmic reticulum lumen] → S-ureidoglycine [endoplasmic reticulum lumen] + CO2 [endoplasmic reticulum lumen] + NH4+ [endoplasmic reticulum lumen]
Enzyme or catalyst: g05157 [endoplasmic reticulum lumen], allantoate deiminase activity (EC 3.5.3.9)
Where:
  S-ureidoglycine = (S)-2-ureidoglycine zwitterion
Next: step 3

(3) Conversion of ureidoglycine to ureidoglycolate
S-ureidoglycine [endoplasmic reticulum lumen] + H2O → S-(-)-Ureidoglycolate [endoplasmic reticulum lumen] + NH4+ [endoplasmic reticulum lumen]
Enzyme or catalyst: g17164 [endoplasmic reticulum lumen], ureidoglycine aminohydrolase activity (EC 3.5.3.26)
Where:
  S-(-)-Ureidoglycolate = (-)-ureidoglycolic acid
Next: step 4

(4) Conversion of ureidoglycolate to glyoxylate
H2O + S-(-)-Ureidoglycolate [endoplasmic reticulum lumen] → glyoxylate [endoplasmic reticulum lumen] + CO2 [endoplasmic reticulum lumen] + NH4+ [endoplasmic reticulum lumen]
Enzyme or catalyst: g17579 [endoplasmic reticulum lumen], ureidoglycolate hydrolase activity (EC 3.5.1.116)
Where:
  glyoxylate = glyoxylic acid
Next: step 5

(5) Conversion of glyoxylate to 2-hydroxy-3-oxopropanoic acid
glyoxylate → 2-hydroxy-3-oxopropanoic acid + CO2
Compartment: plastid stroma
Enzyme or catalyst: Homologues of tartronate-semialdehyde synthase, tartronate-semialdehyde synthase activity (EC 4.1.1.47)
Where:
  Homologues of tartronate-semialdehyde synthase = any of g09342, g28624, g00648

(6) Conversion of glycerate to 3-phosphoglycerate
D-glycerate + ATP → ADP + 3PG
Compartment: plastid stroma
Enzyme or catalyst: g01616 [chloroplast], glycerate kinase activity (EC 2.7.1.31)
Where:
  D-glycerate = D-glyceric acid
  3PG = 3-phosphonato-D-glycerate(3-)

Participating genes (8): g00648, g01616, g05157, g09342, g17164, g17579, g21446, g28624